Organism: Homo sapiens

Components:
- ZCCHC12 (Zinc finger CCHC domain-containing protein 12, UniProt Q6PEW1)
- SLX4 (Structure-specific endonuclease subunit SLX4, UniProt Q8IY92)
- PIAS4 (E3 SUMO-protein ligase PIAS4, UniProt Q8N2W9)

hu.MAP: huMAP3_13147.1
Evidence: machine learning method evidence used in automatic assertion (ECO:0008004)

Complex: Predicted complex PIAS4-SLX4-ZCCHC12
Complex Portal accession: CPX-24151